Cardiac muscle contraction - Phaethon lepturus (White-tailed tropicbird)
KEGG pathway plet04260
Organism: Phaethon lepturus (White-tailed tropicbird) (Eukaryotes > Animals > Birds > other Neoaves)
Genes are placed on KEGG's reference pathway by orthology. The organism may not use every step.
Class: Organismal Systems > Circulatory system

[Interactions and regulation (reference wiring, genes placed by orthology)]
- ASPH binds CASQ2.
- Calcium cation binds TNNC1.
- TNNC1 binds TNNT2.
- TNNT2 binds 104615695 [TPM1] group (104615695 [TPM1], 104616446 [TPM3], 104615782 [TPM3], 104614904 [TPM4]).
- 104615695 [TPM1] group binds 104616853 [ACTC1]/104615515 [ACTC1].
- 104616853 [ACTC1]/104615515 [ACTC1] binds MYL3/104626221 [MYL2]/104615614 [MYL4].
- Calcium cation dissociates from TNNC1.
- TNNT2 binds TNNC1.
- 104616853 [ACTC1]/104615515 [ACTC1] dissociates from MYL3/104626221 [MYL2]/104615614 [MYL4].

[Genes]
- 104620166: voltage-dependent L-type calcium channel subunit alpha-1C [K04850]
- CACNA1D (104621806): voltage-dependent L-type calcium channel subunit alpha-1D [K04851]
- CACNA1S (104621942): voltage-dependent L-type calcium channel subunit alpha-1S isoform X1 [K04857]
- 104618560: voltage-dependent L-type calcium channel subunit beta-4 [K04865]
- 104618422: voltage-dependent calcium channel subunit alpha-2/delta-4-like [K04861]
- 104617634: voltage-dependent calcium channel gamma-1 subunit-like [K04866]
- 104616389: LOW QUALITY PROTEIN: voltage-dependent calcium channel gamma-4 subunit-like [K04869]
- ASPH (104624372): aspartyl/asparaginyl beta-hydroxylase [K00476; EC 1.14.11.16]
- CASQ2 (104622007): calsequestrin-2 [K23445]
- ATP2A2 (104622631): sarcoplasmic/endoplasmic reticulum calcium ATPase 2 isoform X1 [K05853; EC 7.2.2.10]
- 104622794: sarcoplasmic/endoplasmic reticulum calcium ATPase 3 [K05853; EC 7.2.2.10]
- TNNC1 (104616844): troponin C, slow skeletal and cardiac muscles isoform X1 [K05865]
- TNNT2 (104626961): LOW QUALITY PROTEIN: troponin T, cardiac muscle [K12045]
- 104615695: tropomyosin alpha-3 chain [K10373]
- 104616446: tropomyosin alpha-3 chain isoform X1 [K09290]
- 104615782: tropomyosin beta chain-like [K09290]
- 104614904: tropomyosin alpha-1 chain-like [K10375]
- 104616853: actin, alpha cardiac muscle 1-like [K12314]
- 104615515: actin, alpha cardiac muscle 1 [K12314]
- 104626221: myosin regulatory light chain 2A, cardiac muscle isoform [K10351]
- MYL3 (104623825): myosin light chain 3 [K12749]
- 104615614: myosin light chain, embryonic [K12750]
- 104623217: cytochrome b-c1 complex subunit Rieske, mitochondrial [K00411; EC 7.1.1.8]
- 104619501: LOW QUALITY PROTEIN: cytochrome b-c1 complex subunit 1, mitochondrial [K00414]
- 104616862: cytochrome b-c1 complex subunit 2, mitochondrial [K00415]
- 104616116: cytochrome b-c1 complex subunit 6, mitochondrial [K00416]
- 104626438: cytochrome b-c1 complex subunit 7 [K00417]
- 104614076: cytochrome b-c1 complex subunit 10 [K00420]
- 104623145: cytochrome c oxidase subunit 4 isoform 1, mitochondrial [K02263]
- 104615519: cytochrome c oxidase subunit 5A, mitochondrial [K02264]
- 104614380: cytochrome c oxidase subunit 6A1, mitochondrial [K02266]
- 104621185: cytochrome c oxidase subunit 6B1 [K02267]
- 104619516: cytochrome c oxidase subunit 6C [K02268]
- COX7A2L (104617036): cytochrome c oxidase subunit 7A-related protein, mitochondrial [K02270]
- 104627495: cytochrome c oxidase subunit 7A2, mitochondrial [K02270]
- 104625605: cytochrome c oxidase subunit 7B, mitochondrial-like [K02271]
- 104628677: cytochrome c oxidase subunit 7C, mitochondrial [K02272]
- 104620426: sodium/calcium exchanger 3 [K05849]
- 104620626: LOW QUALITY PROTEIN: sodium/calcium exchanger 1-like [K05849]
- 104624016: sodium/hydrogen exchanger 6 [K12041]
- 104628752: sodium/hydrogen exchanger 7 [K12041]
- 104617469: sodium/potassium-transporting ATPase subunit alpha-1 [K01539; EC 7.2.2.13]
- ATP1B4 (104620055): protein ATP1B4 [K01540]
- ATP1B3 (104626800): sodium/potassium-transporting ATPase subunit beta-3 [K01540]
- ATP1B1 (104624669): sodium/potassium-transporting ATPase subunit beta-1 [K01540]
- SLC9A1 (104624089): sodium/hydrogen exchanger 1 [K05742]
